A KEGG organism pathway
Organism: Ensifer canadensis (Prokaryotes > Bacteria > Alphaproteobacteria > Ensifer)
Genes are placed on KEGG's reference pathway by orthology. The organism may not use every step.

Genes
  J3R84_11080: D-alanine--D-alanine ligase [K01921; EC 6.3.2.4]
  J3R84_34015: D-alanine--D-alanine ligase [K01921; EC 6.3.2.4]
  alr (J3R84_04205): alanine racemase [K01775; EC 5.1.1.1]
  J3R84_11130: UDP-N-acetylmuramoylalanyl-D-glutamyl-2,6-diaminopimelate--D-alanyl-D-alanine ligase [K01929; EC 6.3.2.10]
  mraY (J3R84_11125): phospho-N-acetylmuramoyl-pentapeptide-transferase [K01000; EC 2.7.8.13]
  murG (J3R84_11110): undecaprenyldiphospho-muramoylpentapeptide beta-N-acetylglucosaminyltransferase [K02563; EC 2.4.1.227]

The pathway described above: Vancomycin resistance - Ensifer canadensis
KEGG pathway ecaa01502
Class: Human Diseases > Drug resistance: antimicrobial

Vancomycin (VCM) is a glycopeptide antibiotic agent that inhibits the synthesis of peptidolgycan in the production of bacterial cell walls. It is active in most Gram-positive bacteria and acts by binding to the D-Ala-D-Ala C-terminus of pentapeptide, thus blocking the addition of subunits to the peptidoglycan backbone. The resistance to VCM was first described among enterococci in the late 1980s in Europe. Subsequently, vancomycin-resistant enteococci (VRE) have been observed in many countries. The genes encoding resistance are carried on plasmids that can tranfer themselves from cell to cell and on tranponsons that can jump from plamids to the chromosome. Up to now, at least six resistance operon types are characterized, namely VanA, VanB, VanC, VanD, VanE and VanG. The VanA and VanB operons are detected on plasmids or in the chromosome, whereas the rest are found in the chromosome. In addition, Streptomyces, which is non-pathogenic, non-glycopeptide-producing actinomycete, also shows high-level resistance to VCM. In Streptomyces, novel genes (vanK and vanJ) are characterized with no counterparts found in the resistance clusters of pathogenic bacteria. The expression of vancomycin resistance pathway is induced by the VanS-VanR two component system, and D-Ala-D-Lac or D-Ala-D-Ser dipsipeptides are formed in place of D-Ala-D-Ala dipeptide. Thus, VCM cannot bind to pentadepsipeptide[D-Lac] or pentadepsipeptide[D-Ser]. The D-Ala-D-Lac variation shows high levels of resistance to VCM, especially in VanA type, wheras the D-Ala-D-Ser variation shows low levels of resistance. The modified pepidoglycan can interact with cross-linking enzymes (PBPs), thus cell wall is successfully formed.
